ABC transporters - Vibrio diabolicus
KEGG pathway vdb02010
Organism: Vibrio diabolicus (Prokaryotes > Bacteria > other Gammaproteobacteria > Vibrio)
Projected from a reference pathway through KEGG orthologs, so not all of it need apply to this organism.
Class: Environmental Information Processing > Membrane transport

Interactions and regulation (reference wiring, genes placed by orthology)
  Key: -> activation, -| inhibition, => induced expression, =| repressed expression, --- binding, -+- dissociation, ..> indirect effect, -/- lost interaction, ... state change.
  Orthophosphate is linked to the complex of pstB/AL552_04570 [pstB] + pstA + pstC/AL552_11220 [pstC] + AL552_00220 [pstS]/AL552_04555 [pstS] (relation type not given)
  Tungstate is linked to the complex of AL552_16255 [tupC] + AL552_16250 [tupB] + AL552_16245 [tupA] (relation type not given)
  Nitrate/Nitrite/Cyanate is linked to the complex of AL552_07920 [nrtC] + AL552_07925 [nrtB] + AL552_07930 [nrtA] (relation type not given)
  4-Amino-5-hydroxymethyl-2-methylpyrimidine/N-Formyl-4-amino-5-aminomethyl-2-methylpyrimidine is linked to the complex of AL552_02625 [thiZ] + AL552_02630 [thiX] + AL552_02635 [thiY] (relation type not given)
  L-Arginine is linked to the complex of AL552_08140 [artP] + AL552_08130 [artQ] + artM + AL552_08135 [artI] (relation type not given)
  Spermidine/Putrescine is linked to the complex of AL552_15995 [potA] + AL552_16000 [potB] + AL552_16005 [potC] + potD (relation type not given)
  Thiamine is linked to the complex of AL552_10000 [thiQ] + thiP + AL552_09990 [thiB] (relation type not given)
  Fe3+ is linked to the complex of AL552_02080 [afuC]/AL552_21100 [afuC] + AL552_02075 [afuB]/AL552_21105 [afuB] + AL552_02085 [afuA]/AL552_21110 [afuA] (relation type not given)
  Molybdate is linked to the complex of AL552_00290 [modF] + modC + modB + AL552_07320 [modA] (relation type not given)
  L-Amino acid is linked to the complex of AL552_15735 [aapP] + AL552_15740 [aapM] + AL552_15745 [aapQ] + AL552_15750 [aapJ] (relation type not given)
  Lipoprotein is linked to the complex of lolD + lolE/AL552_13280 [lolC_E_F] (relation type not given)
  L-Arginine/L-Ornithine is linked to the complex of AL552_13385 [aotP] + AL552_13395 [aotQ] + AL552_13400 [aotM] + AL552_13390 [aotJ] (relation type not given)
  S-Methyl-L-cysteine is linked to the complex of AL552_24380 [yxeO] + AL552_24375 [yxeN] + AL552_24370 [yxeM] (relation type not given)
  Lipopolysaccharide is linked to the complex of lptB + AL552_22015 [lptG] + lptF (relation type not given)
  Heme is linked to the complex of AL552_19695 [ccmA] + ccmB + AL552_19685 [ccmC] (relation type not given)
  Maltose/Maltodextrin is linked to the complex of AL552_01350 [malK] + AL552_01335 [malG] + AL552_01340 [malF] + AL552_01345 [malE] (relation type not given)
  Betaine/Choline/L-Proline is linked to the complex of choV/AL552_01710 [proV]/AL552_15175 [proV] + choW/AL552_01705 [proW]/AL552_15170 [proW] + AL552_06050 [proX]/AL552_08150 [proX]/AL552_15165 [proX] (relation type not given)
  Betaine/Choline/L-Proline is linked to the complex of AL552_00170 [opuA] + AL552_00165 [opuBD] + AL552_00160 [opuC] (relation type not given)
  Galactose oligosaccharide/Cyclomaltodextrin/Maltodextrin is linked to AL552_01350 [malK] (relation type not given)
  L-Valine/L-Leucine/L-Isoleucine is linked to the complex of AL552_05855 [livF] + AL552_05830 [livG] + AL552_05845 [livM] + AL552_05840 [livH] + AL552_05850 [livK] (relation type not given)
  Mannitol/D-Sorbitol is linked to AL552_01350 [malK] (relation type not given)
  D-Methionine is linked to the complex of metN + AL552_11825 [metI] + metQ/AL552_10300 [metQ] (relation type not given)
  Oligopeptide is linked to the complex of AL552_04380 [oppF]/AL552_14910 [oppF]/AL552_19080 [oppF] + oppD/AL552_04380 [oppF] + AL552_14920 [oppC]/AL552_19090 [oppC] + AL552_14925 [oppB]/AL552_19095 [oppB] + AL552_03255 [oppA]/AL552_19100 [oppA] (relation type not given)
  alpha,alpha-Trehalose/Maltose is linked to AL552_01350 [malK] (relation type not given)
  Fe(III)dicitrate is linked to the complex of fecB + AL552_03600 [fecC] + AL552_03610 [fecE] + fecD (relation type not given)
  Phospholipid is linked to the complex of AL552_22125 [mlaF] + AL552_22120 [mlaE] + AL552_22110 [mlaC] + mlaD + AL552_22105 [mlaB] (relation type not given)
  Vitamin B12 is linked to the complex of AL552_14790 [btuD] + AL552_14785 [btuC] + AL552_10695 [btuF] (relation type not given)
  Fe(III)hydroxamate is linked to the complex of AL552_04660 [fhuD]/AL552_16570 [fhuD] + AL552_04655 [fhuB]/AL552_16565 [fhuB] + AL552_04665 [fhuC]/AL552_16575 [fhuC] (relation type not given)
  D-Glucose/D-Mannose is linked to AL552_03555 [gtsA] (relation type not given)
  Zinc cation is linked to the complex of AL552_02445 [znuC] + AL552_02440 [znuB]/AL552_12645 [znuB] + AL552_12655 [znuA] (relation type not given)
  AI-2/D-Ribose/D-Xylose is linked to the complex of AL552_06170 [rbsA] + AL552_06175 [rbsC] + AL552_06180 [rbsB] (relation type not given)
  Biotin is linked to AL552_04445 [ecfT] (relation type not given)

Genes
  AL552_16245: tungsten ABC transporter substrate-binding protein [K05772]
  AL552_16250: ABC transporter permease [K05773]
  AL552_16255: ABC transporter ATP-binding protein [K06857; EC 7.3.2.6]
  AL552_07930: nitrate ABC transporter substrate-binding protein [K15576]
  AL552_07925: nitrate ABC transporter permease [K15577]
  AL552_07920: ABC transporter ATP-binding protein [K15578; EC 7.3.2.4]
  AL552_02635: ABC transporter ATP-binding protein [K15598]
  AL552_02630: ABC transporter permease [K15599]
  AL552_02625: hydrogenase expression protein [K15600]
  AL552_07320: molybdate ABC transporter substrate-binding protein [K02020]
  modB (AL552_07315): molybdate ABC transporter permease subunit [K02018]
  modC (AL552_07310): molybdenum ABC transporter ATP-binding protein [K02017; EC 7.3.2.5]
  AL552_00290: molybdate ABC transporter ATP-binding protein ModF [K05776]
  AL552_02085: putative 2-aminoethylphosphonate ABC transporter substrate-binding protein [K02012]
  AL552_21110: iron ABC transporter substrate-binding protein [K02012]
  AL552_02075: putative 2-aminoethylphosphonate ABC transporter permease subunit [K02011]
  AL552_21105: iron ABC transporter permease [K02011]
  AL552_02080: putative 2-aminoethylphosphonate ABC transporter ATP-binding protein [K02010; EC 7.2.2.7]
  AL552_21100: ABC transporter [K02010; EC 7.2.2.7]
  AL552_09990: thiamine ABC transporter substrate binding subunit [K02064]
  thiP (AL552_09995): thiamine/thiamine pyrophosphate ABC transporter permease ThiP [K02063]
  AL552_10000: thiamine ABC transporter ATP-binding protein [K02062; EC 7.6.2.15]
  potD (AL552_16010): spermidine/putrescine ABC transporter substrate-binding protein PotD [K11069]
  potD (AL552_16015): spermidine/putrescine ABC transporter substrate-binding protein PotD [K11069]
  AL552_16005: spermidine/putrescine ABC transporter permease PotC [K11070]
  AL552_16000: spermidine/putrescine ABC transporter permease PotB [K11071]
  AL552_15995: spermidine/putrescine ABC transporter ATP-binding protein PotA [K11072; EC 7.6.2.11]
  AL552_06050: choline ABC transporter substrate-binding protein [K02002]
  AL552_08150: ABC transporter substrate-binding protein [K02002]
  AL552_15165: proline/glycine betaine ABC transporter substrate-binding protein ProX [K02002]
  AL552_01705: ABC transporter permease [K02001]
  choW (AL552_06055): choline ABC transporter permease subunit [K02001]
  AL552_15170: proline/glycine betaine ABC transporter permease ProW [K02001]
  AL552_01710: glycine betaine/L-proline ABC transporter ATP-binding protein [K02000; EC 7.6.2.9]
  choV (AL552_06060): choline ABC transporter ATP-binding protein [K02000; EC 7.6.2.9]
  AL552_15175: proline/glycine betaine ABC transporter ATP-binding protein ProV [K02000; EC 7.6.2.9]
  AL552_00160: glycine/betaine ABC transporter substrate-binding protein [K05845]
  AL552_00165: ABC transporter permease [K05846]
  AL552_00170: CBS domain-containing protein [K05847; EC 7.6.2.9]
  AL552_01345: maltose/maltodextrin ABC transporter substrate-binding protein MalE [K10108]
  AL552_01340: maltose ABC transporter permease MalF [K10109]
  AL552_01335: maltose ABC transporter permease MalG [K10110]
  AL552_01350: maltose/maltodextrin ABC transporter ATP-binding protein MalK [K10111; EC 7.5.2.-]
  AL552_22110: phospholipid-binding protein MlaC [K07323]
  mlaD (AL552_22115): outer membrane lipid asymmetry maintenance protein MlaD [K02067]
  AL552_22120: ABC transporter permease [K02066]
  AL552_22105: STAS domain-containing protein [K07122]
  AL552_22125: phospholipid ABC transporter ATP-binding protein MlaF [K02065]
  AL552_03555: carbohydrate ABC transporter substrate-binding protein [K17315]
  AL552_06180: ribose ABC transporter substrate-binding protein RbsB [K10439]
  AL552_06175: ribose ABC transporter permease [K10440]
  AL552_06170: ribose ABC transporter ATP-binding protein RbsA [K10441; EC 7.5.2.7]
  AL552_06165: D-ribose pyranase [K06726; EC 5.4.99.62]
  AL552_00220: phosphate ABC transporter substrate-binding protein [K02040]
  AL552_04555: phosphate ABC transporter substrate-binding protein [K02040]
  pstC (AL552_04560): phosphate ABC transporter permease subunit PstC [K02037]
  AL552_11220: phosphate ABC transporter permease [K02037]
  pstA (AL552_04565): phosphate ABC transporter, permease protein PstA [K02038]
  pstA (AL552_11225): phosphate ABC transporter, permease protein PstA [K02038]
  AL552_04570: phosphate ABC transporter ATP-binding protein [K02036; EC 7.3.2.1]
  pstB (AL552_11230): phosphate ABC transporter ATP-binding protein [K02036; EC 7.3.2.1]
  AL552_08135: arginine ABC transporter substrate-binding protein [K09997]
  artM (AL552_08125): arginine transporter permease subunit ArtM [K09998]
  AL552_08130: ABC transporter [K09999]
  AL552_08140: arginine ABC transporter ATP-binding protein ArtP [K10000; EC 7.4.2.1]
  AL552_15750: amino acid ABC transporter substrate-binding protein [K09969]
  AL552_15745: amino acid ABC transporter permease [K09970]
  AL552_15740: amino acid ABC transporter permease [K09971]
  AL552_15735: amino acid ABC transporter ATP-binding protein [K09972; EC 7.4.2.1]
  AL552_24370: amino acid ABC transporter substrate-binding protein [K16961]
  AL552_24375: amino acid ABC transporter permease [K16962]
  AL552_24380: amino acid ABC transporter ATP-binding protein [K16963]
  AL552_13390: nickel transporter [K10022]
  AL552_13400: amino acid ABC transporter permease [K10023]
  AL552_13395: ABC transporter [K10024]
  AL552_13385: histidine/lysine/arginine/ornithine ABC transporter ATP-binding protein HisP [K10025; EC 7.4.2.1]
  AL552_05850: branched-chain amino acid ABC transporter substrate-binding protein [K01999]
  AL552_05840: branched-chain amino acid ABC transporter permease [K01997]
  AL552_05845: branched-chain amino acid ABC transporter permease [K01998]
  AL552_05830: ABC transporter ATP-binding protein [K01995]
  AL552_05855: ABC transporter ATP-binding protein [K01996]
  AL552_10300: methionine ABC transporter substrate-binding protein [K02073]
  metQ (AL552_11820): MetQ/NlpA family lipoprotein [K02073]
  AL552_11825: ABC transporter permease [K02072]
  metN (AL552_11830): D-methionine ABC transporter, ATP-binding protein [K02071]
  AL552_03255: oligopeptide ABC transporter substrate-binding protein OppA [K15580]
  AL552_19100: oligopeptide ABC transporter substrate-binding protein OppA [K15580]
  AL552_14925: oligopeptide ABC transporter permease OppB [K15581]
  AL552_19095: oligopeptide ABC transporter permease OppB [K15581]
  AL552_14920: peptide ABC transporter permease [K15582]
  AL552_19090: oligopeptide ABC transporter permease OppC [K15582]
  AL552_04380: microcin C ABC transporter ATP-binding protein [K10823, K15583]
  oppD (AL552_14915): ABC transporter ATP-binding protein [K15583]
  oppD (AL552_19085): ABC transporter ATP-binding protein [K15583]
  AL552_14910: oligopeptide ABC transporter ATP-binding protein OppF [K10823]
  AL552_19080: oligopeptide ABC transporter ATP-binding protein OppF [K10823]
  AL552_14130: peptide ABC transporter substrate-binding protein SapA [K19226]
  AL552_14125: peptide ABC transporter permease [K19227]
  AL552_14120: antimicrobial peptide ABC transporter permease SapC [K19228]
  AL552_14115: peptide ABC transporter ATP-binding protein [K19229]
  AL552_14110: ABC transporter ATP-binding protein [K19230]
  AL552_18755: ABC transporter substrate-binding protein [K13893]
  AL552_09125: microcin C ABC transporter permease YejB [K13894]
  fecB (AL552_03595): Fe(3+)-dicitrate ABC transporter substrate-binding protein FecB [K23181]
  fecD (AL552_03605): iron-dicitrate transporter subunit FecD [K23182]
  AL552_03600: iron ABC transporter [K23183]
  AL552_03610: ferric citrate ABC transporter ATP-binding protein FecE [K23184; EC 7.2.2.18]
  AL552_04660: iron-hydroxamate ABC transporter substrate-binding protein [K23227]
  AL552_16570: ABC transporter substrate-binding protein [K23227]
  AL552_04655: Fe(3+)-hydroxamate ABC transporter permease FhuB [K23228]
  AL552_16565: Fe(3+)-hydroxamate ABC transporter permease FhuB [K23228]
  AL552_04665: ABC transporter [K10829; EC 7.2.2.16]
  AL552_16575: iron-hydroxamate transporter ATP-binding subunit [K10829; EC 7.2.2.16]
  AL552_10695: vitamin B12 ABC transporter substrate-binding protein BtuF [K06858]
  AL552_14785: vitamin B12 ABC transporter permease BtuC [K06073]
  AL552_14790: vitamin B12 ABC transporter ATP-binding protein BtuD [K06074; EC 7.6.2.8]
  AL552_12655: zinc ABC transporter substrate-binding protein [K09815]
  AL552_02440: metal ABC transporter permease [K09816]
  AL552_12645: zinc ABC transporter permease [K09816]
  AL552_02445: metal ABC transporter ATP-binding protein [K09817; EC 7.2.2.20]
  AL552_04445: energy-coupling factor transporter transmembrane protein EcfT [K16785]
  AL552_13280: lipoprotein-releasing system transmembrane subunit LolC [K09808]
  lolE (AL552_13290): lipoprotein-releasing ABC transporter permease subunit LolE [K09808]
  lolD (AL552_13285): lipoprotein-releasing system ATP-binding protein LolD [K09810; EC 7.6.2.-]
  ccmD (AL552_19680): heme exporter CcmD [K02196]
  AL552_19685: heme ABC transporter permease [K02195]
  ccmB (AL552_19690): heme exporter protein CcmB [K02194]
  AL552_19695: heme ABC transporter ATP-binding protein CcmA [K02193; EC 7.6.2.5]
  lptF (AL552_22020): LPS export ABC transporter permease LptF [K07091]
  AL552_22015: lipopolysaccharide ABC transporter permease LptG [K11720]
  lptB (AL552_22150): LPS export ABC transporter ATP-binding protein [K06861; EC 7.5.2.5]
  AL552_23820: cell division protein FtsX [K09811]
  ftsE (AL552_23825): cell division ATP-binding protein FtsE [K09812]
  AL552_13305: lipid A ABC transporter ATP-binding protein/permease MsbA [K11085; EC 7.5.2.6]
  AL552_16545: multidrug ABC transporter permease/ATP-binding protein [K18889]
  AL552_16550: multidrug resistance-like ATP-binding protein MdlB [K18890]
  AL552_03365: multidrug ABC transporter ATP-binding protein [K18893]
  AL552_04675: multidrug ABC transporter ATP-binding protein [K18893]
  AL552_03275: type I secretion system permease/ATPase [K12541]
  AL552_04640: type I secretion system permease/ATPase [K12536]
  AL552_14490: cysteine/glutathione ABC transporter ATP-binding protein/permease CydC [K16012]
  AL552_14495: thiol reductant ABC exporter subunit CydD [K16013]
